A KEGG organism pathway
Organism: Alicyclobacillus acidoterrestris (Prokaryotes > Bacteria > Bacilli > Alicyclobacillus)
Derived from the reference map by orthology, which does not show that the pathway is active here.

[Reaction sequence 1 (genes listed for only part of it)]
1. Malonyl-[acyl-carrier protein] => Malonyl-[acp] methyl ester. Reaction R09543. No gene is listed for this step.
2. Malonyl-[acp] methyl ester => 3-Ketoglutaryl-[acp] methyl ester. Malonyl-[acp] methyl ester + Malonyl-[acyl-carrier protein] <=> 3-Ketoglutaryl-[acp] methyl ester + CO2 + Acyl-carrier protein (R10115, EC 2.3.1.179). Catalysed by 3-oxoacyl-[acyl-carrier-protein] synthase II: K1I37_18570, fabF (K1I37_09495), fabF (K1I37_16650).
3. 3-Ketoglutaryl-[acp] methyl ester => 3-Hydroxyglutaryl-[acp] methyl ester. 3-Ketoglutaryl-[acp] methyl ester + NADPH + H+ <=> 3-Hydroxyglutaryl-[acp] methyl ester + NADP+ (R10116, EC 1.1.1.100). Catalysed by 3-oxoacyl-[acyl-carrier protein] reductase: fabG (K1I37_09030), fabG (K1I37_09485), K1I37_15740, K1I37_16170.
4. 3-Hydroxyglutaryl-[acp] methyl ester => Enoylglutaryl-[acp] methyl ester. 3-Hydroxyglutaryl-[acp] methyl ester <=> Enoylglutaryl-[acp] methyl ester + H2O (R10117, EC 4.2.1.59). Catalysed by 3-hydroxyacyl-[acyl-carrier-protein] dehydratase: fabZ (K1I37_02960).
5. Enoylglutaryl-[acp] methyl ester => Glutaryl-[acp] methyl ester. Enoylglutaryl-[acp] methyl ester + NADPH + H+ <=> Glutaryl-[acp] methyl ester + NADP+ (R10118, EC 1.3.1.10). Catalysed by enoyl-[acyl-carrier protein] reductase I: fabI (K1I37_07660).
6. Glutaryl-[acp] methyl ester => 3-Ketopimeloyl-[acp] methyl ester. Glutaryl-[acp] methyl ester + Malonyl-[acyl-carrier protein] <=> 3-Ketopimeloyl-[acp] methyl ester + CO2 + Acyl-carrier protein (R10119, EC 2.3.1.179). Catalysed by 3-oxoacyl-[acyl-carrier-protein] synthase II: K1I37_18570, fabF.
7. 3-Ketopimeloyl-[acp] methyl ester => 3-Hydroxypimeloyl-[acp] methyl ester. 3-Ketopimeloyl-[acp] methyl ester + NADPH + H+ <=> 3-Hydroxypimeloyl-[acp] methyl ester + NADP+ (R10120, EC 1.1.1.100). Catalysed by 3-oxoacyl-[acyl-carrier protein] reductase: fabG, K1I37_15740, K1I37_16170.
8. 3-Hydroxypimeloyl-[acp] methyl ester => Enoylpimeloyl-[acp] methyl ester. 3-Hydroxypimeloyl-[acp] methyl ester <=> Enoylpimeloyl-[acp] methyl ester + H2O (R10121, EC 4.2.1.59). Catalysed by 3-hydroxyacyl-[acyl-carrier-protein] dehydratase: fabZ.
9. Enoylpimeloyl-[acp] methyl ester => Pimeloyl-[acyl-carrier protein] methyl ester. Enoylpimeloyl-[acp] methyl ester + NADPH + H+ <=> Pimeloyl-[acyl-carrier protein] methyl ester + NADP+ (R10122, EC 1.3.1.10). Catalysed by enoyl-[acyl-carrier protein] reductase I: fabI.
10. Pimeloyl-[acyl-carrier protein] methyl ester => Pimeloyl-[acyl-carrier protein]. Reaction R09725. No gene is listed for this step.

[Further reactions]
  Dethiobiotin => Biotin. Dethiobiotin + Sulfur donor + 2 S-Adenosyl-L-methionine + 2 e- + 2 H+ <=> Biotin + 2 L-Methionine + 2 5'-Deoxyadenosine (R01078, EC 2.8.1.6). Catalysed by biotin synthase: bioB (K1I37_13230).
  Biotin => Biotinyl-5'-AMP. ATP + Biotin <=> Diphosphate + Biotinyl-5'-AMP (R01074, EC 6.3.4.15). Catalysed by BirA family transcriptional regulator, biotin operon repressor / biotin---[acetyl-CoA-carboxylase] ligase: K1I37_11465.
  Biotinyl-5'-AMP => Holo-[carboxylase]. Biotinyl-5'-AMP + Apo-[carboxylase] <=> AMP + Holo-[carboxylase] (R05145, EC 6.3.4.15). Catalysed by BirA family transcriptional regulator, biotin operon repressor / biotin---[acetyl-CoA-carboxylase] ligase: K1I37_11465.

This pathway is Biotin metabolism - Alicyclobacillus acidoterrestris.
KEGG pathway aaco00780
Class: Metabolism > Metabolism of cofactors and vitamins
